A KEGG organism pathway
Organism: Rickettsia monacensis (Prokaryotes > Bacteria > Alphaproteobacteria > Rickettsia)
Derived from the reference map by orthology, which does not show that the pathway is active here.

## Reaction sequence 1
(1) GTP => Formamidopyrimidine nucleoside triphosphate. GTP + H2O <=> Formamidopyrimidine nucleoside triphosphate (R00428, EC 3.5.4.16). Catalysed by GTP cyclohydrolase IA: folE (RMONA_06185).
(2) Formamidopyrimidine nucleoside triphosphate => 2,5-Diaminopyrimidine nucleoside triphosphate. Formamidopyrimidine nucleoside triphosphate + H2O <=> 2,5-Diaminopyrimidine nucleoside triphosphate + Formate (R05046, EC 3.5.4.16). Catalysed by GTP cyclohydrolase IA: folE.
(3) 2,5-Diaminopyrimidine nucleoside triphosphate <=> 2,5-Diamino-6-(5'-triphosphoryl-3',4'-trihydroxy-2'-oxopentyl)-amino-4-oxopyrimidine (R05048, EC 3.5.4.16). Catalysed by GTP cyclohydrolase IA: folE.
(4) 2,5-Diamino-6-(5'-triphosphoryl-3',4'-trihydroxy-2'-oxopentyl)-amino-4-oxopyrimidine => 7,8-Dihydroneopterin 3'-triphosphate. 7,8-Dihydroneopterin 3'-triphosphate + H2O <=> 2,5-Diamino-6-(5'-triphosphoryl-3',4'-trihydroxy-2'-oxopentyl)-amino-4-oxopyrimidine (R04639, EC 3.5.4.16). Catalysed by GTP cyclohydrolase IA: folE.
(5) 7,8-Dihydroneopterin 3'-triphosphate => 6-Carboxy-5,6,7,8-tetrahydropterin. 7,8-Dihydroneopterin 3'-triphosphate + H2O <=> 6-Carboxy-5,6,7,8-tetrahydropterin + Acetaldehyde + Triphosphate (R09959, EC 4.1.2.50). Catalysed by 6-pyruvoyltetrahydropterin/6-carboxytetrahydropterin synthase: RMONA_03675.
(6) 6-Carboxy-5,6,7,8-tetrahydropterin => 7-Carboxy-7-carbaguanine. 6-Carboxy-5,6,7,8-tetrahydropterin <=> 7-Carboxy-7-carbaguanine + Ammonia (R10002, EC 4.3.99.3). Catalysed by 7-carboxy-7-deazaguanine synthase: queE (RMONA_07850).
(7) 7-Carboxy-7-carbaguanine => 7-Cyano-7-carbaguanine. 2 ATP + Ammonia + 7-Carboxy-7-carbaguanine <=> 2 AMP + 2 Diphosphate + 7-Cyano-7-carbaguanine (R09978, EC 6.3.4.20). Catalysed by 7-cyano-7-deazaguanine synthase: queC (RMONA_00065).
(8) 7-Cyano-7-carbaguanine => 7-Aminomethyl-7-carbaguanine. 7-Aminomethyl-7-carbaguanine + 2 NADP+ <=> 7-Cyano-7-carbaguanine + 2 NADPH + 2 H+ (R07605, EC 1.7.1.13). Catalysed by 7-cyano-7-deazaguanine reductase: queF (RMONA_02415).

## Reaction sequence 2 (genes listed for only part of it)
(1) GTP => Formamidopyrimidine nucleoside triphosphate. Reaction R00428 (folE), as in step 1 of reaction sequence 1.
(2) Formamidopyrimidine nucleoside triphosphate => 2,5-Diaminopyrimidine nucleoside triphosphate. Reaction R05046 (folE), as in step 2 of reaction sequence 1.
(3) 2,5-Diaminopyrimidine nucleoside triphosphate => 2,5-Diamino-6-(5'-triphosphoryl-3',4'-trihydroxy-2'-oxopentyl)-amino-4-oxopyrimidine. Reaction R05048 (folE), as in step 3 of reaction sequence 1.
(4) 2,5-Diamino-6-(5'-triphosphoryl-3',4'-trihydroxy-2'-oxopentyl)-amino-4-oxopyrimidine => 7,8-Dihydroneopterin 3'-triphosphate. Reaction R04639 (folE), as in step 4 of reaction sequence 1.
(5) 7,8-Dihydroneopterin 3'-triphosphate => Dihydroneopterin phosphate. Reaction R04638. No gene is listed for this step.
(6) Dihydroneopterin phosphate => 7,8-Dihydroneopterin. Reaction R04621. No gene is listed for this step.
(7) 7,8-Dihydroneopterin => 6-(Hydroxymethyl)-7,8-dihydropterin. Reaction R03504. No gene is listed for this step.
(8) 6-(Hydroxymethyl)-7,8-dihydropterin => 6-Hydroxymethyl-7,8-dihydropterin diphosphate. ATP + 6-(Hydroxymethyl)-7,8-dihydropterin <=> AMP + 6-Hydroxymethyl-7,8-dihydropterin diphosphate (R03503, EC 2.7.6.3). Catalysed by 2-amino-4-hydroxy-6-hydroxymethyldihydropteridine diphosphokinase / dihydropteroate synthase: folP (RMONA_01675).
(9) From the product of step 7: 6-(Hydroxymethyl)-7,8-dihydropterin => Dihydropteroate. 6-(Hydroxymethyl)-7,8-dihydropterin + 4-Aminobenzoate <=> Dihydropteroate + H2O (R03066, EC 2.5.1.15). Catalysed by 2-amino-4-hydroxy-6-hydroxymethyldihydropteridine diphosphokinase / dihydropteroate synthase: folP.
(10) From the product of step 8: 6-Hydroxymethyl-7,8-dihydropterin diphosphate => Dihydropteroate. 6-Hydroxymethyl-7,8-dihydropterin diphosphate + 4-Aminobenzoate <=> Diphosphate + Dihydropteroate (R03067, EC 2.5.1.15). Catalysed by 2-amino-4-hydroxy-6-hydroxymethyldihydropteridine diphosphokinase / dihydropteroate synthase: folP.
(11) Dihydropteroate => Dihydrofolate. ATP + Dihydropteroate + L-Glutamate <=> ADP + Orthophosphate + Dihydrofolate (R02237, EC 6.3.2.12, 6.3.2.17). Catalysed by dihydrofolate synthase / folylpolyglutamate synthase: fgs (RMONA_06645).
(12) Dihydrofolate <=> Tetrahydrofolate. Tetrahydrofolate + NAD+ <=> Dihydrofolate + NADH + H+ (R00936, EC 1.5.1.3). Catalysed by dihydrofolate reductase: dhfR (RMONA_01680). Alternatively: Tetrahydrofolate + NADP+ <=> Dihydrofolate + NADPH + H+ (R00939, EC 1.5.1.3). Catalysed by dihydrofolate reductase: dhfR.

## Further reactions
* 7,8-Dihydroneopterin 3'-triphosphate => 6-Pyruvoyltetrahydropterin. 7,8-Dihydroneopterin 3'-triphosphate <=> 6-Pyruvoyltetrahydropterin + Triphosphate (R04286, EC 4.2.3.12). Catalysed by 6-pyruvoyltetrahydropterin/6-carboxytetrahydropterin synthase: RMONA_03675.
* Dihydrofolate <=> Folate. Dihydrofolate + NAD+ <=> Folate + NADH + H+ (R02235, EC 1.5.1.3). Catalysed by dihydrofolate reductase: dhfR.
* Folate => Tetrahydrofolate. Tetrahydrofolate + 2 NAD+ <=> Folate + 2 NADH + 2 H+ (R00937, EC 1.5.1.3). Catalysed by dihydrofolate reductase: dhfR.
* Tetrahydrofolate <=> THF-L-glutamate. ATP + Tetrahydrofolate + L-Glutamate <=> ADP + Orthophosphate + THF-L-glutamate (R00942, EC 6.3.2.17). Catalysed by dihydrofolate synthase / folylpolyglutamate synthase: fgs.
* Folate => Tetrahydrofolate. Tetrahydrofolate + 2 NADP+ <=> Folate + 2 NADPH + 2 H+ (R00940, EC 1.5.1.3). Catalysed by dihydrofolate reductase: dhfR.
* Dihydrofolate <=> Folate. Dihydrofolate + NADP+ <=> Folate + NADPH + H+ (R02236, EC 1.5.1.3). Catalysed by dihydrofolate reductase: dhfR.
* 4a-Hydroxytetrahydrobiopterin => Dihydrobiopterin. 4a-Hydroxytetrahydrobiopterin <=> Dihydrobiopterin + H2O (R04734, EC 4.2.1.96). Catalysed by 4a-hydroxytetrahydrobiopterin dehydratase: RMONA_03905.
* 7,8-Dihydrobiopterin => Tetrahydrobiopterin. Tetrahydrobiopterin + NADP+ <=> 7,8-Dihydrobiopterin + NADPH + H+ (R11765, EC 1.5.1.3). Catalysed by dihydrofolate reductase: dhfR.
* THF-polyglutamate <=> THF-polyglutamate. ATP + THF-polyglutamate(n) + L-Glutamate <=> ADP + Orthophosphate + THF-polyglutamate(n+1) (R04241, EC 6.3.2.17). Catalysed by dihydrofolate synthase / folylpolyglutamate synthase: fgs.

## Compounds on the reference map, across all species
GTP; Tetrahydrofolate; 5-Phospho-alpha-D-ribose 1-diphosphate; 4-Hydroxybenzoate; Chorismate; Glycolaldehyde; Dihydrobiopterin; Tetrahydrobiopterin; Dihydrofolate; Folate; 4-Aminobenzoate; Sepiapterin; Dihydropteroate; 5,6,7,8-Tetrahydromethanopterin; 6-(Hydroxymethyl)-7,8-dihydropterin; 2,5-Diamino-6-(5-phospho-D-ribosylamino)pyrimidin-4(3H)-one; Pyrimidodiazepine; 7,8-Dihydrobiopterin; THF-polyglutamate; 6-Pyruvoyltetrahydropterin; 6-Lactoyl-5,6,7,8-tetrahydropterin; 6-Hydroxymethyl-7,8-dihydropterin diphosphate; 7,8-Dihydroneopterin; 7,8-Dihydroneopterin 3'-triphosphate; Formamidopyrimidine nucleoside triphosphate; 2,5-Diaminopyrimidine nucleoside triphosphate; Molybdopterin; Dihydroneopterin phosphate; Neopterin; 7,8-Dihydromethanopterin; 2,5-Diamino-6-(5'-triphosphoryl-3',4'-trihydroxy-2'-oxopentyl)-amino-4-oxopyrimidine; Biopterin; THF-L-glutamate; 4-Amino-4-deoxychorismate; 4a-Hydroxytetrahydrobiopterin; 7-Cyano-7-carbaguanine; 7-Aminomethyl-7-carbaguanine; Molybdoenzyme molybdenum cofactor; Precursor Z; Tetrahydrosarcinapterin; Adenylated molybdopterin; Guanylyl molybdenum cofactor; 6-Carboxy-5,6,7,8-tetrahydropterin; 7-Carboxy-7-carbaguanine; L-threo-Tetrahydrobiopterin; 4-(beta-D-Ribofuranosyl)aniline 5'-phosphate; N-[(7,8-Dihydropterin-6-yl)methyl]-4-(beta-D-ribofuranosyl)aniline 5'-phosphate; 7,8-Dihydroneopterin 2'-phosphate; 7,8-Dihydroneopterin 2',3'-cyclic phosphate; 5,6,7,8-Tetrahydromonapterin; 7,8-Dihydromonapterin; 7,8-Dihydroxanthopterin; 7,8-Dihydromonapterin 3'-triphosphate; 4-(beta-D-Ribofuranosyl)phenol 5'-phosphate; (8S)-3',8-Cyclo-7,8-dihydroguanosine 5'-triphosphate; Cytidylyl molybdenum cofactor; Thio-molybdenum cofactor; 6-(1'-Hydroxy-2'-oxopropyl)-tetrahydropterin

The pathway described above: Folate biosynthesis - Rickettsia monacensis
KEGG pathway rmc00790
Class: Metabolism > Metabolism of cofactors and vitamins

## Modules complete in this genome
* PreQ1 biosynthesis, GTP => 7-Aminomethyl-7-deazaguanine (M00988)

## Related pathways
* Purine metabolism; Benzoate degradation; Phenylalanine, tyrosine and tryptophan biosynthesis; One carbon pool by folate; Methane metabolism
